Cell cycle organisation > mitosis and meiosis > metaphase to anaphase transition > Anaphase-Promoting Complex/Cyclosome (APC/C)-dependent ubiquitination > APC/C E3 ubiquitin protein ligase complex > arc lamp subcomplex > component APC7
Quercus lobata, MapMan bin assignment (PLAZA 5.0)

Identifier: 13.3.3.1.1.2.3
Parent bin: Cell cycle organisation > mitosis and meiosis > metaphase to anaphase transition > Anaphase-Promoting Complex/Cyclosome (APC/C)-dependent ubiquitination > APC/C E3 ubiquitin protein ligase complex > arc lamp subcomplex

Genes assigned to this bin (1):
- APC7 (tetratricopeptide repeat (TPR)-containing protein)
